A KEGG organism pathway
Organism: Octadecabacter arcticus (Prokaryotes > Bacteria > Alphaproteobacteria > Octadecabacter)
Derived from the reference map by orthology, which does not show that the pathway is active here.

[Reaction sequence 1]
1) (S)-Malate <=> Pyruvate + CO2. (S)-Malate + NADP+ <=> Pyruvate + CO2 + NADPH + H+ (R00216, EC 1.1.1.40). Catalysed by malate dehydrogenase (oxaloacetate-decarboxylating)(NADP+): dme (OA238_c33220), maeB (OA238_c44360).
2) Pyruvate => Phosphoenolpyruvate. ATP + Pyruvate + Orthophosphate <=> AMP + Phosphoenolpyruvate + Diphosphate (R00206, EC 2.7.9.1). Catalysed by pyruvate, orthophosphate dikinase: ppdK (OA238_c27050).

[Reaction sequence 2 (genes listed for only part of it)]
1) CO2 + D-Ribulose 1,5-bisphosphate => 3-Phospho-D-glycerate. Reaction R00024. No gene is listed for this step.
2) 3-Phospho-D-glycerate => 3-Phospho-D-glyceroyl phosphate. ATP + 3-Phospho-D-glycerate <=> ADP + 3-Phospho-D-glyceroyl phosphate (R01512, EC 2.7.2.3). Catalysed by phosphoglycerate kinase: pgk (OA238_c11080).
3) 3-Phospho-D-glyceroyl phosphate => D-Glyceraldehyde 3-phosphate. D-Glyceraldehyde 3-phosphate + Orthophosphate + NAD+ <=> 3-Phospho-D-glyceroyl phosphate + NADH + H+ (R01061, EC 1.2.1.12). Catalysed by glyceraldehyde 3-phosphate dehydrogenase (phosphorylating): gapA2 (OA238_c11820), gapB (OA238_c11830).
4) D-Glyceraldehyde 3-phosphate <=> Glycerone phosphate (R01015, EC 5.3.1.1). Catalysed by triosephosphate isomerase (TIM): tpiA1 (OA238_c12960).
5) D-Glyceraldehyde 3-phosphate + Glycerone phosphate => D-Fructose 1,6-bisphosphate. D-Fructose 1,6-bisphosphate <=> Glycerone phosphate + D-Glyceraldehyde 3-phosphate (R01068, EC 4.1.2.13). Catalysed by fructose-bisphosphate aldolase, class I: fda (OA238_c11070); fructose-bisphosphate aldolase, class II: OA238_c00440, OA238_c34910, OA238_c42180, OA238_c43190.
6) D-Fructose 1,6-bisphosphate => D-Fructose 6-phosphate. D-Fructose 1,6-bisphosphate + H2O <=> D-Fructose 6-phosphate + Orthophosphate (R00762, EC 3.1.3.11). Catalysed by fructose-1,6-bisphosphatase I / sedoheptulose-1,7-bisphosphatase: fbp3 (OA238_c43200); fructose-1,6-bisphosphatase I: fbp1 (OA238_c00430), fbp2 (OA238_c42190); fructose-1,6-bisphosphatase II / sedoheptulose-1,7-bisphosphatase: glpX (OA238_c05650).
7) D-Fructose 6-phosphate + D-Glyceraldehyde 3-phosphate <=> D-Erythrose 4-phosphate + D-Xylulose 5-phosphate (R01067, EC 2.2.1.1). Catalysed by transketolase: tktA (OA238_c11860).
8) D-Erythrose 4-phosphate + Glycerone phosphate => Sedoheptulose 1,7-bisphosphate. Sedoheptulose 1,7-bisphosphate <=> Glycerone phosphate + D-Erythrose 4-phosphate (R01829, EC 4.1.2.13). Catalysed by fructose-bisphosphate aldolase, class I: fda; fructose-bisphosphate aldolase, class II: OA238_c00440, OA238_c34910, OA238_c42180, OA238_c43190.
9) From the product of step 7: D-Erythrose 4-phosphate + D-Fructose 6-phosphate => Sedoheptulose 7-phosphate + D-Glyceraldehyde 3-phosphate. Sedoheptulose 7-phosphate + D-Glyceraldehyde 3-phosphate <=> D-Erythrose 4-phosphate + D-Fructose 6-phosphate (R08575, EC 2.2.1.2). Catalysed by transaldolase: OA238_c32130.
10) From the product of step 8: Sedoheptulose 1,7-bisphosphate => Sedoheptulose 7-phosphate. Sedoheptulose 1,7-bisphosphate + H2O <=> Sedoheptulose 7-phosphate + Orthophosphate (R01845, EC 3.1.3.11, 3.1.3.37). Catalysed by fructose-1,6-bisphosphatase I / sedoheptulose-1,7-bisphosphatase: fbp3; fructose-1,6-bisphosphatase II / sedoheptulose-1,7-bisphosphatase: glpX.
11) Sedoheptulose 7-phosphate + D-Glyceraldehyde 3-phosphate <=> D-Ribose 5-phosphate + D-Xylulose 5-phosphate (R01641, EC 2.2.1.1). Catalysed by transketolase: tktA.
12) D-Ribose 5-phosphate <=> D-Ribulose 5-phosphate (R01056, EC 5.3.1.6). Catalysed by ribose 5-phosphate isomerase A: rpiA (OA238_c07240).
13) From the product of step 11: D-Xylulose 5-phosphate => D-Ribulose 5-phosphate. D-Ribulose 5-phosphate <=> D-Xylulose 5-phosphate (R01529, EC 5.1.3.1). Catalysed by ribulose-phosphate 3-epimerase: cfxE (OA238_c34980).
14) D-Ribulose 5-phosphate => D-Ribulose 1,5-bisphosphate. Reaction R01523. No gene is listed for this step.

[Further reactions]
* Oxaloacetate => (S)-Malate. (S)-Malate + NAD+ <=> Oxaloacetate + NADH + H+ (R00342, EC 1.1.1.37). Catalysed by malate dehydrogenase: mdh (OA238_c04210).
* Oxaloacetate => Phosphoenolpyruvate. ATP + Oxaloacetate <=> ADP + Phosphoenolpyruvate + CO2 (R00341, EC 4.1.1.49). Catalysed by phosphoenolpyruvate carboxykinase (ATP): pckA (OA238_c02270).

This pathway is Carbon fixation in photosynthetic organisms - Octadecabacter arcticus.
KEGG pathway oar00710
Class: Metabolism > Energy metabolism

[Modules complete in this genome]
* CAM (Crassulacean acid metabolism), light (M00169)
